One subsystem of EMBL GEMs Mycobacterium sinense JDM601, a genome-scale metabolic model of Mycobacterium sinense JDM601: 24 reactions and 22 genes.
The model file names no subsystems; reactions are grouped by the subsystem or pathway that their identifiers have in BiGG, VMH, KEGG or MetaCyc, so a group may be only a fragment of its pathway.

- N2-Acetyl-L-ornithine + H2O → Acetate + Ornithine in the cytosol. Acetylornithine deacetylase (EC 3.5.1.16), encoded by WP_013828690.1.
- Carbamoyl phosphate + Ornithine ⇌ L-Citrulline + H+ + Phosphate in the cytosol. Ornithine carbamoyltransferase (EC 2.1.3.3), encoded by WP_013828770.1.
- L-Aspartate + ATP + L-Citrulline → AMP + N(omega)-(L-Arginino)succinate + H+ + Diphosphate in the cytosol. Argininosuccinate synthase (EC 6.3.4.5), encoded by WP_013828772.1.
- N(omega)-(L-Arginino)succinate ⇌ L-Arginine + Fumarate in the cytosol. Argininosuccinate lyase (EC 4.3.2.1), encoded by WP_013828773.1.
- L-Arginine + H+ → Agmatine + CO2 in the cytosol. Arginine decarboxylase (EC 4.1.1.19), encoded by WP_013829257.1 or WP_041320102.1.
- Agmatine + H2O → Putrescine + Urea in the cytosol. Agmatinase (EC 3.5.3.11), no gene assigned.
- 2-Oxoglutarate + Putrescine → 4-Aminobutanal + L-Glutamate in the cytosol. Putrescine Transaminase (EC 2.6.1.82), no gene assigned.
- 4-Aminobutanal + H2O + Nicotinamide adenine dinucleotide → 4-Aminobutanoate + 2 H+ + Nicotinamide adenine dinucleotide - reduced in the cytosol. Aminobutyraldehyde dehydrogenase (EC 1.2.1.3), encoded by WP_013827354.1.
- 4-Aminobutanoate + 2-Oxoglutarate → L-Glutamate + Succinic semialdehyde in the cytosol. 4-aminobutyrate transaminase (EC 2.6.1.19), encoded by WP_041319927.1.
- Acetyl-CoA + L-Glutamate → N-Acetyl-L-glutamate + Coenzyme A + H+ in the cytosol. N-acetylglutamate synthase (EC 2.3.1.1), encoded by WP_013828767.1 or WP_049792891.1.
- N-Acetyl-L-glutamate + ATP → N-Acetyl-L-glutamyl 5-phosphate + ADP in the cytosol. Acetylglutamate kinase (EC 2.7.2.8), encoded by WP_013828768.1.
- N-Acetyl-L-glutamate 5-semialdehyde + Nicotinamide adenine dinucleotide phosphate + Phosphate ⇌ N-Acetyl-L-glutamyl 5-phosphate + H+ + Nicotinamide adenine dinucleotide phosphate - reduced in the cytosol. N-acetyl-g-glutamyl-phosphate reductase (EC 1.2.1.38), encoded by WP_041317765.1.
- N2-Acetyl-L-ornithine + 2-Oxoglutarate ⇌ N-Acetyl-L-glutamate 5-semialdehyde + L-Glutamate in the cytosol. Acetylornithine transaminase (EC 2.6.1.11), encoded by WP_013828769.1.
- N-Acetyl-L-glutamate 5-semialdehyde + H2O → Acetate + L-Glutamate 5-semialdehyde in the cytosol. N-acetylornithine deacetylase, encoded by WP_013828690.1.
- L-Glutamate 5-semialdehyde → 1-Pyrroline-5-carboxylate + H+ + H2O in the cytosol. L-glutamate 5-semialdehyde dehydratase (spontaneous), spontaneous (no gene).
- 1-Pyrroline-5-carboxylate + 2 H+ + Nicotinamide adenine dinucleotide phosphate - reduced → Nicotinamide adenine dinucleotide phosphate + L-Proline in the cytosol. Pyrroline-5-carboxylate reductase (EC 1.5.1.2), encoded by WP_013827437.1.
- 1-Pyrroline-5-carboxylate + 2 H+ + Nicotinamide adenine dinucleotide - reduced → Nicotinamide adenine dinucleotide + L-Proline in the cytosol. Pyrroline-5-carboxylate reductase(nadh) (EC 1.5.99.8), encoded by WP_013827437.1.
- ATP + L-Glutamate → ADP + L-Glutamate 5-phosphate in the cytosol. Glutamate 5-kinase (EC 2.7.2.11), encoded by WP_013828404.1.
- L-Glutamate 5-phosphate + H+ + Nicotinamide adenine dinucleotide phosphate - reduced → L-Glutamate 5-semialdehyde + Nicotinamide adenine dinucleotide phosphate + Phosphate in the cytosol. Glutamate-5-semialdehyde dehydrogenase (EC 1.2.1.41), encoded by WP_013828417.1.
- L-Glutamate 5-phosphate + H+ + Nicotinamide adenine dinucleotide - reduced → L-Glutamate 5-semialdehyde + Nicotinamide adenine dinucleotide + Phosphate in the cytosol. Glutamate 5 semialdehyde dehydrogenase (EC 1.2.1.41), encoded by WP_013828417.1.
- H2O + Nicotinamide adenine dinucleotide + Succinic semialdehyde → 2 H+ + Nicotinamide adenine dinucleotide - reduced + Succinate in the cytosol. Succinate-semialdehyde dehydrogenase (NAD) (EC 1.2.1.24), encoded by WP_013830160.1 or (WP_013827160.1 and WP_013830571.1).
- H2O + Nicotinamide adenine dinucleotide phosphate + Succinic semialdehyde → 2 H+ + Nicotinamide adenine dinucleotide phosphate - reduced + Succinate in the cytosol. Succinate-semialdehyde dehydrogenase (NADP) (EC 1.2.1.79), encoded by WP_013827160.1 or WP_013830444.1 or WP_013830571.1 or (WP_013827160.1 and WP_013830571.1).
- H+ + Ornithine → CO2 + Putrescine in the cytosol. Ornithine Decarboxylase (EC 4.1.1.17), encoded by WP_041320102.1.
- 2 ATP + L-Glutamine + H2O + Bicarbonate → 2 ADP + Carbamoyl phosphate + L-Glutamate + 2 H+ + Phosphate in the cytosol. Carbamoyl-phosphate synthase (glutamine-hydrolysing) (EC 6.3.5.5), encoded by WP_013829242.1 or WP_013829243.1.

Subsystem: Arginine and proline metabolism